Organism: Planococcus maritimus. Proteins placed by automatic annotation (unreviewed entries).

Sub-pathway: FAD from FMN
Step 1 of 1: FAD synthase (EC 2.7.7.2); riboflavin kinase (EC 2.7.1.26). Genes: ribF (H1Q58_09880, A0A7D7MEG5)
  FMN + ATP + H(+) = FAD + diphosphate [RHEA:17237]
  riboflavin + ATP = FMN + ADP + H(+) [RHEA:14357]

Pathway: FAD biosynthesis (cofactor biosynthesis) in Planococcus maritimus.
